# RNA processing > RNA 3'-end processing > mRNA polyadenylation > Cleavage and Polyadenylation Specificity Factor (CPSF) complex > component Pfs2/FY

Organism: Actinidia chinensis
Source: MapMan bin assignment (PLAZA 5.0)

Genes assigned to this bin (2):
- Actinidia06245
- Actinidia10165

Identifier: 16.3.1.2.7
Parent bin: RNA processing > RNA 3'-end processing > mRNA polyadenylation > Cleavage and Polyadenylation Specificity Factor (CPSF) complex
